S-adenosyl-L-methionine biosynthesis in Dyadobacter sediminis

Class: Amino-acid biosynthesis. Proteins placed by automatic annotation (unreviewed entries).

Sub-pathway: S-adenosyl-L-methionine from L-methionine
Step 1 of 1: methionine adenosyltransferase (EC 2.5.1.6). Genes: metK (FEM55_07630, A0A5R9KDA8)
  L-methionine + ATP + H2O = S-adenosyl-L-methionine + phosphate + diphosphate [RHEA:21080]
